Galactose metabolism in Pantoea agglomerans

Class: Carbohydrate metabolism. Proteins placed by automatic annotation (unreviewed entries).

Member: galactokinase (EC 2.7.1.6). Genes: galK (C7430_11056, A0A2V1YDD1)
  alpha-D-galactose + ATP = alpha-D-galactose 1-phosphate + ADP + H(+) [RHEA:13553]
Member: UDP-glucose--hexose-1-phosphate uridylyltransferase (EC 2.7.7.12). Genes: galT_2 (NCTC9381_03736, A0A379AIS0)
  alpha-D-galactose 1-phosphate + UDP-alpha-D-glucose = alpha-D-glucose 1-phosphate + UDP-alpha-D-galactose [RHEA:13989]
Member: UDP-glucose 4-epimerase (EC 5.1.3.2). Genes: galE (NCTC9381_01894, A0A379AEJ0)
  UDP-alpha-D-glucose = UDP-alpha-D-galactose [RHEA:22168]
